# nucleotide metabolism > degradation > pyrimidine

Organism: Eucalyptus grandis
Source: MapMan bin assignment (MapMan 3, Phytozome 201)

nucleotide metabolism > degradation > pyrimidine > uridine nucleosidase (3):
- LOC104455620 (probable uridine nucleosidase 2)
- EUGRSUZ_A00427
- EUGRSUZ_A00425

nucleotide metabolism > degradation > pyrimidine > dihydrouracil dehydrogenase (1):
- LOC104425851 (dihydropyrimidine dehydrogenase (NADP(+)), chloroplastic)

nucleotide metabolism > degradation > pyrimidine > dihydropyrimidinase (2):
- LOC104421456 (dihydropyrimidinase)
- LOC104421457 (dihydropyrimidinase)

nucleotide metabolism > degradation > pyrimidine > beta-ureidopropionase (2):
EUGRSUZ_G00862, EUGRSUZ_G00867

Identifier: 23.2.1
Parent bin: nucleotide metabolism > degradation
Child terms with annotated genes: nucleotide metabolism > degradation > pyrimidine > uridine nucleosidase (3); nucleotide metabolism > degradation > pyrimidine > dihydrouracil dehydrogenase (1); nucleotide metabolism > degradation > pyrimidine > dihydropyrimidinase (2); nucleotide metabolism > degradation > pyrimidine > beta-ureidopropionase (2)
